AGORA2 Acidaminococcus sp HPA0509: Folate metabolism
Organism: Acidaminococcus sp HPA0509
23 reactions and 13 genes.

reaction | equation | compartment | EC | gene rule | PMID
ADCS: 4-amino-4-deoxychorismate synthase | chorismate + L-glutamine → 4-amino-4-deoxychorismate + L-glutamate | cytosol | 2.6.1.85 | HMPREF1479_RS09915 or HMPREF1479_RS09915 | -
DHFS: dihydrofolate synthase | ATP + Dihydropteroate + L-glutamate → ADP + 7,8-Dihydrofolate + H+ + phosphate | cytosol | 6.3.2.12 | HMPREF1479_RS05490 and HMPREF1479_RS05490 | -
DHFR: Dihydrofolate Reductase | 7,8-Dihydrofolate + H+ + NADPH ⇌ NADP+ + 5,6,7,8-Tetrahydrofolate | cytosol | 1.5.1.3 | - | -
FPGS_tm: TetrahydrofolateL-glutamate gamma-ligase (ADP-forming) | ATP + L-glutamate + 5,6,7,8-Tetrahydrofolate → ADP + H+ + phosphate + Tetrahydrofolyl-[Glu](2) | cytosol | 6.3.2.17 | HMPREF1479_RS05490 and HMPREF1479_RS05490 | -
FTHFL: Formate-Tetrahydrofolate Ligase | ATP + Formate + 5,6,7,8-Tetrahydrofolate → 10-Formyltetrahydrofolate + ADP + phosphate | cytosol | 6.3.2.17 | HMPREF1479_RS09775 | -
FPGS7: Folylpolyglutamate Synthetase (10Fthf) | 10-Formyltetrahydrofolate + ATP + 4 L-glutamate → 10-formyltetrahydrofolate-[Glu](5) + ADP + 3 H2O + H+ + phosphate | cytosol | 6.3.2.17 | HMPREF1479_RS05490 and HMPREF1479_RS05490 | -
MTHFC: Methenyltetrahydrofolate Cyclohydrolase | H2O + 5,10-Methenyltetrahydrofolate ⇌ 10-Formyltetrahydrofolate + H+ | cytosol | 3.5.4.9 | HMPREF1479_RS09775 or (HMPREF1479_RS07245 and HMPREF1479_RS07245) | -
GLUFORT: Glutamate formiminotransferase (EC 2.1.2.5) @ Glutamate formyltransferase | 5-Formiminotetrahydrofolate + L-glutamate ⇌ N-Formimidoyl-L-glutamate + H+ + 5,6,7,8-Tetrahydrofolate | cytosol | 2.1.2.5 | HMPREF1479_RS09770 | -
AKP1: alkaline phosphatase (Dihydroneopterin) | 7,8-dihydroneopterin 3-triphosphate(4-) + 3 H2O → Dihydroneopterin + 2 H+ + 3 phosphate | cytosol | 3.1.3.1 | HMPREF1479_RS03585 | -
DHNPA: dihydroneopterin aldolase | Dihydroneopterin → 2-Amino-4-hydroxy-6-hydroxymethyl-7,8-dihydropteridine + glycolaldehyde | cytosol | 4.1.2.25 | - | -
DHPS: dihydropteroate synthase | 2-Amino-4-hydroxy-6-hydroxymethyl-7,8-dihydropteridine + 4-Aminobenzoate → Dihydropteroate + H2O | cytosol | 2.5.1.15 | HMPREF1479_RS01680 | -
HPPK: 2-amino-4-hydroxy-6-hydroxymethyldihydropteridine diphosphokinase | 2-Amino-4-hydroxy-6-hydroxymethyl-7,8-dihydropteridine + ATP → 2-Amino-4-hydroxy-6-hydroxymethyl-7,8-dihydropteridine diphosphate + AMP + H+ | cytosol | 2.7.6.3 | HMPREF1479_RS01685 | -
FOLD3: dihydropteroate synthase | 2-Amino-4-hydroxy-6-hydroxymethyl-7,8-dihydropteridine diphosphate + 4-Aminobenzoate → Dihydropteroate + Diphosphate | cytosol | 2.5.1.15 | HMPREF1479_RS01680 | -
DAPMDH: Meso-diaminopimelate D-dehydrogenase | meso-2,6-Diaminoheptanedioate + H2O + NADP+ ⇌ H+ + L-2-Amino-6-oxopimelate + NADPH + Ammonium | cytosol | 1.4.1.16 | HMPREF1479_RS03300 | -
FOLRrev: tetrahydrofolate NADP oxidoreductase, reversed | Folate + H+ + 2 NADPH → 2 NADP+ + 5,6,7,8-Tetrahydrofolate | cytosol | 1.5.1.3 | - | -
FORTHFC: Formiminotetrahydrofolate Cyclodeaminase (Ec 4.3.1.4) | 5-Formiminotetrahydrofolate + 2 H+ ⇌ 5,10-Methenyltetrahydrofolate + Ammonium | cytosol | 3.2.1.18 | HMPREF1479_RS09780 | -
MTHFD: Methylenetetrahydrofolate Dehydrogenase (NADP) | 5,10-Methylenetetrahydrofolate + NADP+ ⇌ 5,10-Methenyltetrahydrofolate + NADPH | cytosol | 1.5.1.5 | HMPREF1479_RS07245 and HMPREF1479_RS07245 | -
FTHFCL: 5-Formethyltetrahydrofolate Cyclo-Ligase | 5-formyltetrahydrofolate(2-) + ATP → ADP + 5,10-Methenyltetrahydrofolate + phosphate | cytosol | 6.3.3.2 | HMPREF1479_RS04640 | -
METFR: methylenetetrahydrofolate reductase NADPH2 | 5-Methyltetrahydrofolate + NADP+ ⇌ 2 H+ + 5,10-Methylenetetrahydrofolate + NADPH | cytosol | 1.5.1.20 | HMPREF1479_RS08475 | -
r0120: GTP 7, 8-8, 9-Dihydrolase | GTP + H2O → Formamidopyrimidine nucleoside triphosphate | cytosol | 3.5.4.16 | HMPREF1479_RS01675 | -
r0775: Formamidopyrimidine Nucleoside Triphosphate 7, 8-8, 9-Dihydrolase | Formamidopyrimidine nucleoside triphosphate + H2O → 2,5-Diaminopyrimidine nucleoside triphosphate + Formate + H+ | cytosol | 3.5.4.16 | HMPREF1479_RS01675 | -
r0777: GTP 7, 8-8, 9-Dihydrolase | 2,5-Diaminopyrimidine nucleoside triphosphate → 2,5-Diamino-6-(5-triphosphoryl-3,4-trihydroxy-2-oxopentyl)- amino-4-oxopyrimidine | cytosol | 3.5.4.16 | HMPREF1479_RS01675 | -
r0708: 2-Amino-4-Hydroxy-6- (Erythro-1, 2, 3-Trihydroxypropyl) Dihydropteridine Triphosphate 7, 8-8, 9-Dihydrolase | 7,8-dihydroneopterin 3-triphosphate(4-) + H2O → 2,5-Diamino-6-(5-triphosphoryl-3,4-trihydroxy-2-oxopentyl)- amino-4-oxopyrimidine | cytosol | 3.5.4.16 | HMPREF1479_RS01675 | -

Genes: HMPREF1479_RS09915, HMPREF1479_RS03585, HMPREF1479_RS03300, HMPREF1479_RS05490, HMPREF1479_RS01680, HMPREF1479_RS09780, HMPREF1479_RS04640, HMPREF1479_RS09775, HMPREF1479_RS09770, HMPREF1479_RS01685, HMPREF1479_RS08475, HMPREF1479_RS07245, HMPREF1479_RS01675